MapMan bin: Vesicle trafficking > post-Golgi trafficking > coat protein recruiting > ARF-GTPase activation > class III ARF-GAP protein
Species: Asparagus officinalis
Database: MapMan bin assignment (PLAZA 5.0)
Identifier: 22.3.2.3.3
Parent bin: Vesicle trafficking > post-Golgi trafficking > coat protein recruiting > ARF-GTPase activation

Genes assigned to this bin (4):
evm.TU.AsparagusV1_01.3536.V1.1, evm.TU.AsparagusV1_05.2146.V1.1, evm.TU.AsparagusV1_05.762.V1.1, evm.TU.AsparagusV1_07.1584.V1.1
